Nucleotide salvage pathway in Streptococcus agalactiae ERR2221321
Subsystem of AGORA2 Streptococcus agalactiae ERR2221321, a genome-scale metabolic model of Streptococcus agalactiae ERR2221321, version 2.01. It holds 4 reactions and 4 genes.

1. Adenine Phosphoribosyltransferase (ADPT), EC 2.4.2.7, 2.4.2.8
   Adenine + 5-Phospho-alpha-D-ribose 1-diphosphate => AMP + Diphosphate  (cytosol)
   Genes: ERR2221321.contigs.RAST.CDS.642
   Rhea 16612; KEGG R00190; MetaNetX MNXR95482

2. Guanine Phosphoribosyltransferase (GUAPRT), EC 2.4.2.22, 2.4.2.7, 2.4.2.8
   Guanine + 5-Phospho-alpha-D-ribose 1-diphosphate => GMP + Diphosphate  (cytosol)
   Genes: ERR2221321.contigs.RAST.CDS.525
   Rhea 25427; KEGG R01229; MetaNetX MNXR100409

3. Hypoxanthine Phosphoribosyltransferase (Hypoxanthine) (HXPRT), EC 2.4.2.8
   Hypoxanthine + 5-Phospho-alpha-D-ribose 1-diphosphate => IMP + Diphosphate  (cytosol)
   Genes: ERR2221321.contigs.RAST.CDS.525
   Rhea 17976; KEGG R01132; MetaNetX MNXR100752

4. uracil phosphoribosyltransferase (UPPRT), EC 2.4.2.9
   5-Phospho-alpha-D-ribose 1-diphosphate + uracil => Diphosphate + UMP  (cytosol)
   Genes: ERR2221321.contigs.RAST.CDS.2076 and (ERR2221321.contigs.RAST.CDS.1870 or ERR2221321.contigs.RAST.CDS.2076)
   KEGG R00966; MetaNetX MNXR105142